Organism: Homo sapiens
Evidence: text mining, prediction, high-throughput screens or automatic expansion of pathway diagrams; not curated as such by hand

Text-mined or predicted regulation:
Transcription factors without a cited paper, each regulates transcription of [this gene product]: CEBPA [ARACNe-GTEx, JASPAR, PAZAR, DoRothEA confidence B]; CTCF, E2F1, FOS, FOXA1, GATA2, GATA3, HNF4A, STAT1, TFAP2C [PAZAR, DoRothEA confidence D]

Target: HCAR1
Identifier: Q9BXC0
Protein name: Hydroxycarboxylic acid receptor 1